# Phenylalanine metabolism - Methanohalobium evestigatum
KEGG pathway mev00360
Organism: Methanohalobium evestigatum (Prokaryotes > Archaea > Methanobacteriota > Methanohalobium)
Genes are placed on KEGG's reference pathway by orthology. The organism may not use every step.
Class: Metabolism > Amino acid metabolism

## Reactions
* Phenylacetic acid => Phenylacetyl-CoA. ATP + Phenylacetic acid + CoA <=> AMP + Diphosphate + Phenylacetyl-CoA (R02539, EC 6.2.1.30). Catalysed by phenylacetate-CoA ligase: Metev_0591, Metev_1559.
* Phenylpyruvate <=> L-Phenylalanine. L-Phenylalanine + 2-Oxoglutarate <=> Phenylpyruvate + L-Glutamate (R00694, EC 2.6.1.1, 2.6.1.9). Catalysed by aspartate aminotransferase: Metev_1775, Metev_1062; histidinol-phosphate aminotransferase: Metev_2073.

## Compounds on the reference map, across all species
Pyruvate; Acetyl-CoA; Succinate; L-Phenylalanine; L-Tyrosine; Acetaldehyde; Succinyl-CoA; Fumarate; Phenylpyruvate; trans-Cinnamate; Benzoyl-CoA; Phenylacetyl-CoA; 2-Hydroxy-2,4-pentadienoate; Phenylacetaldehyde; 4-Hydroxyphenylacetate; 3-(2-Hydroxyphenyl)propanoate; trans-2-Hydroxycinnamate; alpha-Oxo-benzeneacetic acid; 3-Oxoadipyl-CoA; D-Phenylalanine; 2-Phenylacetamide; 2-Hydroxy-3-phenylpropenoate; N-Acetyl-L-phenylalanine; 4-Hydroxy-2-oxopentanoate; 3-(2,3-Dihydroxyphenyl)propanoate; Phenylacetylglutamine; 2-Hydroxy-6-oxonona-2,4-diene-1,9-dioate; Phenethylamine; 3-Hydroxyphenylacetate; Phenylacetylglycine; Phenyllactate; Phenylpropanoate; 2-Hydroxyphenylacetate; Phenylethyl alcohol; 2,6-Dihydroxyphenylacetate; Phenylacetic acid; 3-(3-Hydroxyphenyl)propanoic acid; cis-3-(Carboxy-ethyl)-3,5-cyclo-hexadiene-1,2-diol; trans-3-Hydroxycinnamate; cis-3-(3-Carboxyethenyl)-3,5-cyclohexadiene-1,2-diol; trans-2,3-Dihydroxycinnamate; 2-Hydroxy-6-ketononatrienedioate; 5-Carboxy-2-pentenoyl-CoA; (3S)-3-Hydroxyadipyl-CoA; Phenylglyoxylyl-CoA; 3-Oxo-5,6-dehydrosuberyl-CoA; 3-Oxo-5,6-dehydrosuberyl-CoA semialdehyde; 2-Oxepin-2(3H)-ylideneacetyl-CoA; 2-(1,2-Epoxy-1,2-dihydrophenyl)acetyl-CoA

## Related pathways
* Glycolysis / Gluconeogenesis; Citrate cycle (TCA cycle); Tyrosine metabolism; Phenylalanine, tyrosine and tryptophan biosynthesis
